Butanoate metabolism in Streptococcus minor

Class: Lipid metabolism. Proteins placed by automatic annotation (unreviewed entries).

Other members. Genes: EII38_01055 (A0A3P1VDP8)
